UDP-alpha-D-glucuronate biosynthesis in Desemzia incerta

Class: Nucleotide-sugar biosynthesis. Proteins placed by automatic annotation (unreviewed entries).

Sub-pathway: UDP-alpha-D-glucuronate from UDP-alpha-D-glucose
Step 1 of 1: UDP-glucose 6-dehydrogenase (EC 1.1.1.22). Genes: SAMN04488506_1191 (A0A1I5X592)
  UDP-alpha-D-glucose + 2 NAD(+) + H2O = UDP-alpha-D-glucuronate + 2 NADH + 3 H(+) [RHEA:23596]
